Exchange and demand reactions in Nocardia arizonensis W9405
Subsystem of EMBL GEMs Nocardia arizonensis W9405, a genome-scale metabolic model of Nocardia arizonensis W9405. It holds 137 reactions.

Boundary reactions, extracellular space, both ways: D-Glucose; H2O; 2-Dehydro-D-gluconate; H+; 3,4-Dihydroxybenzoate; 4-Aminobenzoate; Chloride; L-alanine-D-glutamate-meso-2,6-diaminoheptanedioate-D-alanine; L-Arabinose; L Arabinitol; 4-Aminobutanoate; Acetaldehyde; Choline; N-Acetylneuraminate; Phosphate; Acetyl-cystine-bimane; Adenosine; Inosine; Ammonium; Acetamide; D-Alanine; L-Glutamine; L-Threonine; L-Arginine; AMP; Cys-Gly; Maltose; N-Acetyl-D-glucosamine(anhydrous)N-Acetylmuramic acid; Fe3+; L-Lysine; Ornithine; Arsenite; Arsenate; Potassium; L-Proline; Cellobiose; Methanol; Alpha Methyl D glucoside; Beta Methylglucoside; Bimane; Butanesulfonate; Butanesulfonate; Butyrate (n-C4:0); Benzoate; Calcium; Choline sulfate; Citrate; Magnesium; Mn2+; Co2+; Zinc; Succinate; CMP; CO2; L-Carnitine; Cytosine; Cu2+; O2; L-Glutamate; Diacetyl; Deoxyadenosine; DAMP; Decanoate (n-C10:0); DCMP; Deoxycytidine; DGMP; Deoxyguanosine; D-Lactate; D-Serine; DTMP; Ethanolamine; Ethanesulfonate; Ethanesulfonate; Fe2+; Enterochelin; Formamide; Fumarate; Glycerophosphoglycerol; D-Galactose; D-Glucuronate; Glycerol 3-phosphate; D-Glyceraldehyde; Glycine betaine; Glycerol; GMP; Guanosine; Guanine; Hydrogen sulfide; 3-hydroxycinnamic acid; Protoheme; Hexanesulfonate; L-Histidine; 4-Hydroxyphenylacetate; 3-(3-hydroxy-phenyl)propionate; Taurine; Indole 3 acetaldehyde; IMP; Isethionic acid; Isethionate; Lactose; L-Lactate; D-Malate; Maltoheptaose; Molybdate; Methanesulfonate; Nitrite; UMP; Nitric oxide; Uridine; Undecaprenyl diphosphate galactose-rhamnose-mannose-abequose-acetyl; Octanoate (n-C8:0); Phenylacetic acid; Phthiocerol dimycocerosate A (Mtb); Putrescine; Pyridoxamine; Sulfate; L-Valine; Spermidine; Urea; D-Ribose; Salmochelin-S4-Fe-III; Salmochelin-S4; D-Sorbitol; Sulfur; Sulfoacetate; Sulfoacetate; D-tartrate; L-tartrate; Thymidine; Trehalose; Thiosulfate; Xanthine; Xanthosine 5'-phosphate; Xanthosine.

Boundary reactions, cytosol, leaves the system: 4-Hydroxy-benzyl alcohol; Bis-molybdopterin guanine dinucleotide; Siroheme.